# Cytoskeleton in muscle cells - Paracoccidioides lutzii Pb01
KEGG pathway pbl04820
Organism: Paracoccidioides lutzii Pb01 (Eukaryotes > Fungi > Ascomycetes > Eurotiomycetes)
Derived from the reference map by orthology, which does not show that the pathway is active here.
Only part of this genome's gene assignments is listed here.
Class: Cellular Processes > Cell motility

## Genes
  PAAG_01768: AMP deaminase [K01490; EC 3.5.4.6]
  PAAG_04243: Na+\/K+-exchanging ATPase alpha chain [K01539; EC 7.2.2.13]
  PAAG_00771 (PAAG_11169): enolase [K01689; EC 4.2.1.11]
  PAAG_04063 (PAAG_11795): myosin heavy chain 9/10/11/14 [K10352]
